NAD(+) biosynthesis in Histidinibacterium aquaticum

Class: Cofactor biosynthesis. Proteins placed by automatic annotation (unreviewed entries).

Sub-pathway: nicotinate D-ribonucleotide from nicotinate
Step 1 of 1: nicotinate phosphoribosyltransferase (EC 6.3.4.21). Genes: pncB (F3S47_14480, A0A5J5GGV5)
  5-phospho-alpha-D-ribose 1-diphosphate + nicotinate + ATP + H2O = nicotinate beta-D-ribonucleotide + ADP + phosphate + diphosphate [RHEA:36163]

Sub-pathway: deamido-NAD(+) from nicotinate D-ribonucleotide
Step 1 of 1: nicotinate-nucleotide adenylyltransferase (EC 2.7.7.18). Genes: nadD (F3S47_02045, A0A5J5GR77)
  nicotinate beta-D-ribonucleotide + ATP + H(+) = deamido-NAD(+) + diphosphate [RHEA:22860]

Sub-pathway: NAD(+) from deamido-NAD(+) (L-Gln route)
Step 1 of 1: NAD(+) synthase (glutamine-hydrolyzing) (EC 6.3.5.1). Genes: nadE (F3S47_12275, A0A5J5GKU5)
  deamido-NAD(+) + L-glutamine + ATP + H2O = L-glutamate + AMP + diphosphate + NAD(+) + H(+) [RHEA:24384]

Sub-pathway: quinolinate from L-kynurenine
Step 2 of 3: kynureninase (EC 3.7.1.3). Genes: kynU (F3S47_10230, A0A5J5GJG9)
  L-kynurenine + H2O = anthranilate + L-alanine + H(+) [RHEA:16813]
  3-hydroxy-L-kynurenine + H2O = 3-hydroxyanthranilate + L-alanine + H(+) [RHEA:25143]
